Benzoate degradation - Rhizobium grahamii
KEGG pathway rgr00362
Organism: Rhizobium grahamii (Prokaryotes > Bacteria > Alphaproteobacteria > Rhizobium)
Genes are placed on KEGG's reference pathway by orthology. The organism may not use every step.
Class: Metabolism > Xenobiotics biodegradation and metabolism

Reactions:
2-Oxo-2,3-dihydrofuran-5-acetate => 3-Oxoadipate. 2-Oxo-2,3-dihydrofuran-5-acetate + H2O <=> 3-Oxoadipate (R02991, EC 3.1.1.24). Catalysed by 3-oxoadipate enol-lactonase: pcaD (FZ934_25760).
Cyclohexane-1-carboxylate => trans-4-Hydroxycyclohexanecarboxylate. Cyclohexane-1-carboxylate + 2 Reduced ferredoxin + Oxygen + 2 H+ <=> trans-4-Hydroxycyclohexanecarboxylate + 2 Oxidized ferredoxin + H2O (R13327, EC 1.14.15.40). Catalysed by 3-phenylpropionate/trans-cinnamate dioxygenase ferredoxin reductase component: FZ934_03410, FZ934_08310, FZ934_26505, FZ934_26680; ferredoxin, 2Fe-2S: FZ934_07405.
Catechol => 2-Hydroxymuconate semialdehyde. Catechol + Oxygen <=> 2-Hydroxymuconate semialdehyde (R00816, EC 1.13.11.2). Catalysed by catechol 2,3-dioxygenase: FZ934_02810.
2-Hydroxymuconate <=> gamma-Oxalocrotonate (R03966, EC 5.3.2.6). Catalysed by 4-oxalocrotonate tautomerase: FZ934_11965.
Benzene-1,2,4-triol => 3-Hydroxy-cis,cis-muconate. Benzene-1,2,4-triol + Oxygen <=> 3-Hydroxy-cis,cis-muconate (R04061, EC 1.13.11.37). Catalysed by hydroxyquinol 1,2-dioxygenase: FZ934_22060, FZ934_22100.
2-Maleylacetate => 3-Oxoadipate. 3-Oxoadipate + NAD+ <=> 2-Maleylacetate + NADH + H+ (R02988, EC 1.3.1.32). Catalysed by maleylacetate reductase: FZ934_22065.
3-Oxoadipyl-CoA => Succinyl-CoA + Acetyl-CoA. Succinyl-CoA + Acetyl-CoA <=> CoA + 3-Oxoadipyl-CoA (R00829, EC 2.3.1.174). Catalysed by 3-oxoadipyl-CoA thiolase: pcaF (FZ934_25475), pcaF (FZ934_27270).
2-Maleylacetate => 3-Oxoadipate. 3-Oxoadipate + NADP+ <=> 2-Maleylacetate + NADPH + H+ (R02989, EC 1.3.1.32). Catalysed by maleylacetate reductase: FZ934_22065.
3,4-Dihydroxybenzoate => 3-Carboxy-cis,cis-muconate. 3,4-Dihydroxybenzoate + Oxygen <=> 3-Carboxy-cis,cis-muconate (R01631, EC 1.13.11.3). Catalysed by protocatechuate 3,4-dioxygenase, alpha subunit: pcaG (FZ934_25775); protocatechuate 3,4-dioxygenase, beta subunit: pcaH (FZ934_25770).
3-Carboxy-cis,cis-muconate => 2-Carboxy-2,5-dihydro-5-oxofuran-2-acetate. 2-Carboxy-2,5-dihydro-5-oxofuran-2-acetate <=> 3-Carboxy-cis,cis-muconate (R03307, EC 5.5.1.2). Catalysed by 3-carboxy-cis,cis-muconate cycloisomerase: FZ934_25780.
2-Carboxy-2,5-dihydro-5-oxofuran-2-acetate <=> 2-Oxo-2,3-dihydrofuran-5-acetate. 2-Carboxy-2,5-dihydro-5-oxofuran-2-acetate <=> 2-Oxo-2,3-dihydrofuran-5-acetate + CO2 (R03470, EC 4.1.1.44). Catalysed by 4-carboxymuconolactone decarboxylase: pcaC (FZ934_25765).
4-Hydroxybenzoate <=> 3,4-Dihydroxybenzoate. 4-Hydroxybenzoate + Oxygen + NADPH + H+ <=> 3,4-Dihydroxybenzoate + NADP+ + H2O (R01298, EC 1.14.13.2). Catalysed by p-hydroxybenzoate 3-monooxygenase: pobA (FZ934_25740).
3-Hydroxypimeloyl-CoA => 3-Oxopimeloyl-CoA. 3-Hydroxypimeloyl-CoA + NAD+ <=> 3-Oxopimeloyl-CoA + NADH + H+ (R05305, EC 1.1.1.35). Catalysed by 3-hydroxyacyl-CoA dehydrogenase / enoyl-CoA hydratase / 3-hydroxybutyryl-CoA epimerase: FZ934_00200; 3-hydroxyacyl-CoA dehydrogenase: FZ934_04265, FZ934_27340.
Glutaryl-CoA => Crotonoyl-CoA. Glutaryl-CoA + Electron-transferring flavoprotein <=> Crotonoyl-CoA + Reduced electron-transferring flavoprotein + CO2 (R02488, EC 1.3.8.6). Catalysed by glutaryl-CoA dehydrogenase: FZ934_25360.
Crotonoyl-CoA => (S)-3-Hydroxybutanoyl-CoA. (S)-3-Hydroxybutanoyl-CoA <=> Crotonoyl-CoA + H2O (R03026, EC 4.2.1.17). Catalysed by enoyl-CoA hydratase: FZ934_18280; 3-hydroxyacyl-CoA dehydrogenase / enoyl-CoA hydratase / 3-hydroxybutyryl-CoA epimerase: FZ934_00200.
(S)-3-Hydroxybutanoyl-CoA => Acetoacetyl-CoA. (S)-3-Hydroxybutanoyl-CoA + NADP+ <=> Acetoacetyl-CoA + NADPH + H+ (R01976, EC 1.1.1.157). Catalysed by 3-hydroxybutyryl-CoA dehydrogenase: FZ934_14875.
Acetoacetyl-CoA => Acetyl-CoA. 2 Acetyl-CoA <=> CoA + Acetoacetyl-CoA (R00238, EC 2.3.1.9). Catalysed by acetyl-CoA C-acetyltransferase: FZ934_00190, FZ934_15805, FZ934_27385.
3-Sulfocatechol => 2-Hydroxymuconate. 3-Sulfocatechol + Oxygen + H2O <=> 2-Hydroxymuconate + Sulfite (R07795, EC 1.13.11.2). Catalysed by catechol 2,3-dioxygenase: FZ934_02810.

Compounds on the reference map, across all species:
Pyruvate; Acetyl-CoA; Oxaloacetate; Acetaldehyde; Catechol; Succinyl-CoA; Phenol; 4-Hydroxybenzoate; Benzoate; 2,3-Dihydroxybenzoate; 3,4-Dihydroxybenzoate; Acetoacetyl-CoA; Benzoyl-CoA; Glutaryl-CoA; Hydroquinone; 3-Hydroxybenzoate; 2-Hydroxy-2,4-pentadienoate; 2,5-Dihydroxybenzoate; 2-Hydroxymuconate semialdehyde; 3-Oxoadipate; Crotonoyl-CoA; Pimeloyl-CoA; (S)-3-Hydroxybutanoyl-CoA; 3-Carboxy-cis,cis-muconate; 2-Carboxy-2,5-dihydro-5-oxofuran-2-acetate; Benzene; Resorcinol; 2-Maleylacetate; 3-Oxoadipyl-CoA; Glutaconyl-1-CoA; cis,cis-Muconate; 2-Hydroxymuconate; 4-Methoxybenzoate; Benzene-1,2,4-triol; 4-Hydroxybenzoyl-CoA; gamma-Oxalocrotonate; 2-Oxo-2,3-dihydrofuran-5-acetate; 4-Hydroxy-2-oxopentanoate; 2-Pyrone-4,6-dicarboxylate; 3-Hydroxy-cis,cis-muconate; 4-Oxocyclohexanecarboxylate; cis-1,2-Dihydrobenzene-1,2-diol; 4-Carboxy-4-hydroxy-2-oxoadipate; (1E,3E)-4-Hydroxybuta-1,3-diene-1,2,4-tricarboxylate; trans-4-Hydroxycyclohexanecarboxylate; (1E)-4-Oxobut-1-ene-1,2,4-tricarboxylate; 3-Carboxy-2-hydroxymuconate semialdehyde; 4-Carboxy-2-hydroxymuconate semialdehyde; 3-Carboxy-2,5-dihydro-5-oxofuran-2-acetate; 2-Hydroxy-2-hydropyrone-4,6-dicarboxylate; Parapyruvate; 4-Methylene-2-oxoglutarate; (1R,6S)-1,6-Dihydroxycyclohexa-2,4-diene-1-carboxylate; Cyclohexa-1,5-diene-1-carbonyl-CoA; 2-Aminobenzenesulfonate; 3-Sulfocatechol; 3-Hydroxypimeloyl-CoA; 3-Oxopimeloyl-CoA; 6-Carboxyhex-2-enoyl-CoA; 6-Hydroxycyclohex-1-ene-1-carbonyl-CoA; Cyclohexa-2,5-diene-1-carbonyl-CoA; Cyclohexa-1,4-diene-1-carbonyl-CoA; Cyclohex-1-ene-1-carbonyl-CoA; 2-Hydroxycyclohexane-1-carbonyl-CoA; 2-Oxocyclohexane-1-carbonyl-CoA; 6-Oxocyclohex-1-ene-1-carbonyl-CoA; Cyclohexane-1-carboxylate; Cyclohexane-1-carbonyl-CoA; 5-Carboxy-2-pentenoyl-CoA; (S)-5-Oxo-2,5-dihydrofuran-2-acetate; 3,4-Didehydroadipyl-CoA; 3,4-Didehydroadipyl-CoA semialdehyde; 2,3-Epoxy-2,3-dihydrobenzoyl-CoA; 2,6-Dihydroxybenzoate; cis-4-Hydroxycyclohexane-1-carboxylate; 4-Oxocyclohex-2-ene-1-carboxylate; 4-Oxocyclohex-2,5-dienecarboxylate

Related pathways:
Glycolysis / Gluconeogenesis; Citrate cycle (TCA cycle); Tyrosine metabolism; Phenylalanine metabolism; Chlorocyclohexane and chlorobenzene degradation; Aminobenzoate degradation; Folate biosynthesis
